Hexose metabolism in Rhinopomastus cyanomelas

Class: Carbohydrate metabolism. Proteins placed by automatic annotation (unreviewed entries).

Member: aldose 1-epimerase (EC 5.1.3.3). Genes: Galm (RHICYA_R11315, A0A7L1MV52)
  alpha-D-glucose = beta-D-glucose [RHEA:10264]
  alpha-D-galactose = beta-D-galactose [RHEA:28675]
Member: hexokinase (EC 2.7.1.1); glucokinase (EC 2.7.1.2). Genes: Hk1_1 (RHICYA_R00837, A0A7L1NU93)
  D-glucose + ATP = D-glucose 6-phosphate + ADP + H(+) [RHEA:17825]
  a D-hexose + ATP = a D-hexose 6-phosphate + ADP + H(+) [RHEA:22740]
Member: hexokinase (EC 2.7.1.1); glucokinase (EC 2.7.1.2). Genes: Hk3 (RHICYA_R02998, A0A7L1MZR2), Hk2 (RHICYA_R03683, A0A7L1NJF6), Hk1_0 (RHICYA_R08504, A0A7L1NTU9)
  D-glucose + ATP = D-glucose 6-phosphate + ADP + H(+) [RHEA:17825]
  a D-hexose + ATP = a D-hexose 6-phosphate + ADP + H(+) [RHEA:22740]
  D-fructose + ATP = D-fructose 6-phosphate + ADP + H(+) [RHEA:16125]
Member: hexokinase (EC 2.7.1.1); glucokinase (EC 2.7.1.2). Genes: Gck (RHICYA_R02608, A0A7L1NIR6)
  D-glucose + ATP = D-glucose 6-phosphate + ADP + H(+) [RHEA:17825]
  a D-hexose + ATP = a D-hexose 6-phosphate + ADP + H(+) [RHEA:22740]
  D-fructose + ATP = D-fructose 6-phosphate + ADP + H(+) [RHEA:16125]
  D-mannose + ATP = D-mannose 6-phosphate + ADP + H(+) [RHEA:11028]
